Organism: Bombus impatiens. Proteins placed by automatic annotation (unreviewed entries).

Other members. Genes: LOC100746162 (A0A6P6FHJ0)

Pathway: GMP biosynthesis (purine metabolism) in Bombus impatiens.
